LYVE1
Organism: Ovis aries

Ligands in cell-cell communication lists:
FGF2 (Fibroblast growth factor 2): listed by ConnectomeDB2025; inferred from the human pair; PMID 23264596